CTP biosynthesis via de novo pathway in Gracilariopsis chorda

Class: Pyrimidine metabolism. Proteins placed by automatic annotation (unreviewed entries).

Sub-pathway: CTP from UDP
Step 2 of 2: CTP synthase (glutamine hydrolyzing) (EC 6.3.4.2). Genes: BWQ96_05132 (A0A2V3ISJ9)
  UTP + L-glutamine + ATP + H2O = CTP + L-glutamate + ADP + phosphate + 2 H(+) [RHEA:26426]
